Organism: Mus musculus (translated from human by orthology)

Regulation collected from pathway and interaction resources:
- Atf6 (Cyclic AMP-dependent transcription factor ATF-6 alpha) induces transcription of [this gene product] [ExTRI, NTNU.Curated; PMID 23864333]
- Atf6b induces transcription of [this gene product] [ExTRI, NTNU.Curated; PMID 23864333]
- Yy1 (Transcriptional repressor protein YY1) induces transcription of [this gene product] [DoRothEA-A, HOCOMOCO, JASPAR, ORegAnno, DoRothEA confidence A; PMID 22951020]

Target: Manf
Identifier: Q9CXI5
Protein name: Mesencephalic astrocyte-derived neurotrophic factor